L-histidine biosynthesis in Streptosporangium subroseum

Class: Amino-acid biosynthesis. Proteins placed by automatic annotation (unreviewed entries).

Sub-pathway: L-histidine from 5-phospho-alpha-D-ribose 1-diphosphate
Step 1 of 9: ATP phosphoribosyltransferase (EC 2.4.2.17). Genes: hisG (SAMN05216276_103239, A0A239LDC0)
  1-(5-phospho-beta-D-ribosyl)-ATP + diphosphate = 5-phospho-alpha-D-ribose 1-diphosphate + ATP [RHEA:18473]
Step 2 of 9: phosphoribosyl-ATP diphosphatase (EC 3.6.1.31). Genes: hisE (SAMN05216276_103240, A0A239LEE1)
  1-(5-phospho-beta-D-ribosyl)-ATP + H2O = 1-(5-phospho-beta-D-ribosyl)-5'-AMP + diphosphate + H(+) [RHEA:22828]
Step 3 of 9: phosphoribosyl-AMP cyclohydrolase (EC 3.5.4.19); phosphoribosyl-ATP diphosphatase (EC 3.6.1.31). Genes: hisI (SAMN05216276_1004104, A0A239BUD9)
  1-(5-phospho-beta-D-ribosyl)-5'-AMP + H2O = 1-(5-phospho-beta-D-ribosyl)-5-[(5-phospho-beta-D-ribosylamino)methylideneamino]imidazole-4-carboxamide [RHEA:20049]
  1-(5-phospho-beta-D-ribosyl)-ATP + H2O = 1-(5-phospho-beta-D-ribosyl)-5'-AMP + diphosphate + H(+) [RHEA:22828]
Step 4 of 9: 1-(5-phosphoribosyl)-5-[(5-phosphoribosylamino)methylideneamino]imidazole-4-carboxamide isomerase (EC 5.3.1.16). Genes: hisA (SAMN05216276_1004139, A0A239BUB2)
  1-(5-phospho-beta-D-ribosyl)-5-[(5-phospho-beta-D-ribosylamino)methylideneamino]imidazole-4-carboxamide = 5-[(5-phospho-1-deoxy-D-ribulos-1-ylimino)methylamino]-1-(5-phospho-beta-D-ribosyl)imidazole-4-carboxamide [RHEA:15469]
Step 5 of 9: imidazole glycerol-phosphate synthase (EC 4.3.2.10). Genes: hisF (SAMN05216276_1004138, A0A239BU92)
  5-[(5-phospho-1-deoxy-D-ribulos-1-ylimino)methylamino]-1-(5-phospho-beta-D-ribosyl)imidazole-4-carboxamide + L-glutamine = D-erythro-1-(imidazol-4-yl)glycerol 3-phosphate + 5-amino-1-(5-phospho-beta-D-ribosyl)imidazole-4-carboxamide + L-glutamate + H(+) [RHEA:24793]
Step 5 of 9: imidazole glycerol-phosphate synthase (EC 4.3.2.10); glutaminase (EC 3.5.1.2). Genes: hisH (SAMN05216276_1004141, A0A239BU44)
  5-[(5-phospho-1-deoxy-D-ribulos-1-ylimino)methylamino]-1-(5-phospho-beta-D-ribosyl)imidazole-4-carboxamide + L-glutamine = D-erythro-1-(imidazol-4-yl)glycerol 3-phosphate + 5-amino-1-(5-phospho-beta-D-ribosyl)imidazole-4-carboxamide + L-glutamate + H(+) [RHEA:24793]
  L-glutamine + H2O = L-glutamate + NH4(+) [RHEA:15889]
Step 6 of 9: imidazoleglycerol-phosphate dehydratase (EC 4.2.1.19). Genes: hisB (SAMN05216276_1004143, A0A239BUK8)
  D-erythro-1-(imidazol-4-yl)glycerol 3-phosphate = 3-(imidazol-4-yl)-2-oxopropyl phosphate + H2O [RHEA:11040]
Step 7 of 9: histidinol-phosphate transaminase (EC 2.6.1.9). Genes: hisC (SAMN05216276_1004144, A0A239BUM9)
  L-histidinol phosphate + 2-oxoglutarate = 3-(imidazol-4-yl)-2-oxopropyl phosphate + L-glutamate [RHEA:23744]
Step 8 of 9: histidinol-phosphatase (EC 3.1.3.15). Genes: SAMN05216276_110210 (A0A239P931)
  L-histidinol phosphate + H2O = L-histidinol + phosphate [RHEA:14465]
Step 9 of 9: histidinol dehydrogenase (EC 1.1.1.23). Genes: hisD (SAMN05216276_1004145, A0A239BWU1)
  L-histidinol + 2 NAD(+) + H2O = L-histidine + 2 NADH + 3 H(+) [RHEA:20641]
